Organism: Mus musculus
Source: Rat Genome Database disease ontology annotations
Evidence codes: ISO sequence orthology

Genes annotated directly (7):
- Akt1 (Akt serine/threonine kinase 1): ISO from ClinVar PMID:17611497
- Ddx3x (DEAD box helicase 3, X-linked): ISO from ClinVar PMID:22722829
- Gli2 (GLI-Kruppel family member GLI2): ISO from ClinVar PMID:22820256
- Ptch1 (patched 1): ISO from ClinVar PMID:21163964
- Ezh2 (enhancer of zeste 2 polycomb repressive complex 2 subunit): ISO from ClinVar PMID:20601954
- Brca2 (breast cancer 2, early onset): ISO from ClinVar PMID:25741868
- Smarca4 (SWI/SNF related, matrix associated, actin dependent regulator of chromatin, subfamily a, member 4): ISO from ClinVar PMID:21163964

Disease: medulloblastoma SHH activated and TP53 wild-type
A medulloblastoma SHH activated that is characterized as a molecular subtype by activation of the sonic hedgehog (SHH) pathway and the absence of TP53 mutations.
Identifier: DOID:0080705
Synonyms: Medulloblastoma SHH-Activated TP53-Wildtype
Parent terms: is a medulloblastoma SHH activated
